Organism: Proteiniphilum saccharofermentans M36, genome GCF_900095135.1 (Bacteroidota); 32 of 33 orthologous groups of one pathway present.

- RplA, Ribosomal protein L1 (COG0081): PSM36_RS14390 (WP_076931512.1, 233 aa)
- RplB, Ribosomal protein L2 (COG0090): PSM36_RS04050 (WP_076929079.1, 275 aa)
- RplC, Ribosomal protein L3 (COG0087): PSM36_RS04035 (WP_019541340.1, 205 aa)
- RplD, Ribosomal protein L4 (COG0088): PSM36_RS04040 (WP_076929075.1, 209 aa)
- RplE, Ribosomal protein L5 (COG0094): PSM36_RS04095 (WP_076929092.1, 189 aa)
- RplF, Ribosomal protein L6P/L9E (COG0097): PSM36_RS04110 (WP_076929095.1, 184 aa)
- RplI, Ribosomal protein L9 (COG0359): PSM36_RS13510 (WP_076931371.1, 147 aa)
- RplJ, Ribosomal protein L10 (COG0244): PSM36_RS14395 (WP_076931513.1, 170 aa)
- RplK, Ribosomal protein L11 (COG0080): PSM36_RS14385 (WP_076931511.1, 149 aa)
- RplL, Ribosomal protein L7/L12 (COG0222): PSM36_RS14400 (WP_076931514.1, 125 aa)
- RplM, Ribosomal protein L13 (COG0102): PSM36_RS15970 (WP_019538441.1, 151 aa)
- RplN, Ribosomal protein L14 (COG0093): PSM36_RS04085 (WP_019541330.1, 121 aa)
- RplO, Ribosomal protein L15 (COG0200): PSM36_RS04130 (WP_076929102.1, 148 aa)
- RplP, Ribosomal protein L16/L10AE (COG0197): PSM36_RS04070 (WP_076929086.1, 143 aa)
- RplQ, Ribosomal protein L17 (COG0203): PSM36_RS04175 (WP_076929114.1, 208 aa)
- RplR, Ribosomal protein L18 (COG0256): PSM36_RS04115 (WP_076929097.1, 114 aa)
- RplS, Ribosomal protein L19 (COG0335): PSM36_RS12060 (WP_076931106.1, 116 aa)
- RplT, Ribosomal protein L20 (COG0292): PSM36_RS00980 (WP_076928400.1, 114 aa)
- RplU, Ribosomal protein L21 (COG0261): PSM36_RS10380 (WP_076932189.1, 103 aa)
- RplV, Ribosomal protein L22 (COG0091): PSM36_RS04060 (WP_076929081.1, 137 aa)
- RplW, Ribosomal protein L23 (COG0089): PSM36_RS04045 (WP_076929077.1, 97 aa)
- RplX, Ribosomal protein L24 (COG0198): PSM36_RS04090 (WP_076929090.1, 106 aa)
- RplY, Ribosomal protein L25 (general stress protein Ctc) (COG1825): PSM36_RS16105 (WP_076931777.1, 193 aa)
- RpmA, Ribosomal protein L27 (COG0211): PSM36_RS10375 (WP_076930839.1, 89 aa)
- RpmB, Ribosomal protein L28 (COG0227): PSM36_RS03345 (WP_026327329.1, 79 aa)
- RpmD, Ribosomal protein L30/L7E (COG1841): PSM36_RS04125 (WP_076929100.1, 59 aa)
- RpmE, Ribosomal protein L31 (COG0254): PSM36_RS09090 (WP_019540833.1, 85 aa)
- RpmF, Ribosomal protein L32 (COG0333): PSM36_RS05640 (WP_076929590.1, 61 aa)
- RpmG, Ribosomal protein L33 (COG0267): PSM36_RS03350 (WP_076928834.1, 62 aa)
- RpmH, Ribosomal protein L34 (COG0230): PSM36_RS11745 (WP_076931049.1, 48 aa)
- RpmI, Ribosomal protein L35 (COG0291): PSM36_RS00975 (WP_076928399.1, 65 aa)
- RpmJ, Ribosomal protein L36 (COG0257): PSM36_RS04150 (WP_076929107.1, 38 aa)
Not found in this genome: RpmC (COG0255)

Pathway or system: Ribosome 50S subunit.
